Thiamine diphosphate biosynthesis in Schizosaccharomyces japonicus yFS275

Class: Cofactor biosynthesis. Proteins placed by automatic annotation (unreviewed entries).

Sub-pathway: thiamine phosphate from 4-amino-2-methyl-5-diphosphomethylpyrimidine and 4-methyl-5-(2-phosphoethyl)-thiazole
Step 1 of 1: thiamine phosphate synthase (EC 2.5.1.3); hydroxyethylthiazole kinase (EC 2.7.1.50). Genes: thi4 (SJAG_00381, B6JVH0)
  2-[(2R,5Z)-2-carboxy-4-methylthiazol-5(2H)-ylidene]ethyl phosphate + 4-amino-2-methyl-5-(diphosphooxymethyl)pyrimidine + 2 H(+) = thiamine phosphate + CO2 + diphosphate [RHEA:47844]
  2-(2-carboxy-4-methylthiazol-5-yl)ethyl phosphate + 4-amino-2-methyl-5-(diphosphooxymethyl)pyrimidine + 2 H(+) = thiamine phosphate + CO2 + diphosphate [RHEA:47848]
  4-methyl-5-(2-phosphooxyethyl)-thiazole + 4-amino-2-methyl-5-(diphosphooxymethyl)pyrimidine + H(+) = thiamine phosphate + diphosphate [RHEA:22328]
  5-(2-hydroxyethyl)-4-methylthiazole + ATP = 4-methyl-5-(2-phosphooxyethyl)-thiazole + ADP + H(+) [RHEA:24212]

Not placed at a step:
Member. Genes: nmt1 (SJAG_04866, B6K7Z3)
  N(6)-(pyridoxal phosphate)-L-lysyl-[4-amino-5-hydroxymethyl-2-methylpyrimidine phosphate synthase] + L-histidyl-[4-amino-5-hydroxymethyl-2-methylpyrimidine phosphate synthase] + 2 Fe(3+) + 4 H2O = L-lysyl-[4-amino-5-hydroxymethyl-2-methylpyrimidine phosphate synthase] + (2S)-2-amino-5-hydroxy-4-oxopentanoyl-[4-amino-5-hydroxymethyl-2-methylpyrimidine phosphate synthase] + 4-amino-2-methyl-5-(phosphooxymethyl)pyrimidine + 3-oxopropanoate + 2 Fe(2+) + 2 H(+) [RHEA:65756]
